Pathway: Base excision repair - Thalassovita mediterranea
KEGG pathway tmd03410
Organism: Thalassovita mediterranea (Prokaryotes > Bacteria > Alphaproteobacteria > Thalassovita)
Derived from the reference map by orthology, which does not show that the pathway is active here.
Class: Genetic Information Processing > Replication and repair

## Genes
nth (KUV46_04485): endonuclease III [K10773; EC 3.2.2.-, 4.2.99.18]
KUV46_01215: A/G-specific adenine glycosylase [K03575; EC 3.2.2.31]
mutM (KUV46_07850): bifunctional DNA-formamidopyrimidine glycosylase/DNA-(apurinic or apyrimidinic site) lyase [K10563; EC 3.2.2.23, 4.2.99.18]
KUV46_05515: DNA-3-methyladenine glycosylase 2 family protein [K01247; EC 3.2.2.21]
KUV46_09705: DNA-3-methyladenine glycosylase I [K01246; EC 3.2.2.20]
KUV46_01175: uracil-DNA glycosylase [K21929; EC 3.2.2.27]
KUV46_10980: UdgX family uracil-DNA binding protein [K21929; EC 3.2.2.27]
KUV46_12655: uracil-DNA glycosylase [K21929; EC 3.2.2.27]
KUV46_05900: exodeoxyribonuclease III [K01142; EC 3.1.11.2]
xth (KUV46_12605): exodeoxyribonuclease III [K01142; EC 3.1.11.2]
polA (KUV46_01485): DNA polymerase I [K02335; EC 2.7.7.7]
recJ (KUV46_13780): single-stranded-DNA-specific exonuclease RecJ [K07462; EC 3.1.-.-]
ligA (KUV46_02080): NAD-dependent DNA ligase LigA [K01972; EC 6.5.1.2]
